MapMan bin: Chromatin organisation > post-translational histone modification > PRC1 bifunctional histone ubiquitination and methylation reader complex > associated factors > regulatory protein (EMF1)
Species: Solanum lycopersicum
Database: MapMan bin assignment (MapMan store resource 539)
Identifier: 12.3.4.2.4
Parent bin: Chromatin organisation > post-translational histone modification > PRC1 bifunctional histone ubiquitination and methylation reader complex > associated factors

Genes assigned to this bin (1):
- Solyc11g071250
